Organism: Glycine max
Source: MapMan bin assignment (MapMan store resource 533)

Genes assigned to this bin (6):
- LOC100776332 (pyruvate decarboxylase 2)
- LOC100777690 (pyruvate decarboxylase 1)
- LOC100782747 (pyruvate decarboxylase 2)
- LOC100787315 (pyruvate decarboxylase 2)
- LOC100789053 (pyruvate decarboxylase 2)
- LOC100809553 (pyruvate decarboxylase 1)

MapMan bin: Carbohydrate metabolism > fermentation > acetic acid biosynthesis > pyruvate decarboxylase (PDC)
Identifier: 3.11.1.1
Parent bin: Carbohydrate metabolism > fermentation > acetic acid biosynthesis
